Glutathione metabolism in Chryseobacterium carnipullorum

Class: Sulfur metabolism. Proteins placed by automatic annotation (unreviewed entries).

Member: gamma-glutamyltransferase (EC 2.3.2.2); glutathione gamma-glutamate hydrolase (EC 3.4.19.13). Genes: ggt (EG346_22825, A0A376E677)
  an N-terminal (5-L-glutamyl)-[peptide] + an alpha-amino acid = 5-L-glutamyl amino acid + an N-terminal L-alpha-aminoacyl-[peptide] [RHEA:23904]
  an S-substituted glutathione + H2O = an S-substituted L-cysteinylglycine + L-glutamate [RHEA:59468]
  glutathione + H2O = L-cysteinylglycine + L-glutamate [RHEA:28807]
